AGORA2 Bacillus kwashiorkori SIT6: Thiamine metabolism
Organism: Bacillus kwashiorkori SIT6
4 reactions and 3 genes.

1. hydroxymethylpyrimidine kinase (ATP), EC 2.7.1.49
   4-Amino-5-hydroxymethyl-2-methylpyrimidine + ATP => 4-Amino-2-methyl-5-phosphomethylpyrimidine + ADP + H+  (cytosol)
   Genes: BN1242_RS06530

2. phosphomethylpyrimidine kinase, EC 2.7.4.7
   4-Amino-2-methyl-5-phosphomethylpyrimidine + ATP => 2-Methyl-4-amino-5-hydroxymethylpyrimidine diphosphate + ADP  (cytosol)
   Genes: BN1242_RS06530

3. thiazole phosphate synthesis
   ATP + L-cysteine + 1-deoxy-D-xylulose 5-phosphate + L-tyrosine => 4-Hydroxy-benzyl alcohol + 4-Methyl-5-(2-phosphoethyl)-thiazole + L-alanine + AMP + CO2 + H2O + H+ + Diphosphate  (cytosol)
   Genes: unknown genes and (BN1242_RS09810 or BN1242_RS10680) and unknown genes

4. Thiamin Pyrophosphokinase (Ec 2.7.6.2)
   ATP + Thiamin => AMP + H+ + Thiamine diphosphate  (cytosol)

Genes: BN1242_RS06530, BN1242_RS09810, BN1242_RS10680